Organism: Solanum tuberosum
Source: PlantRegMap
Method: promoter scan with the factor's binding motif, no further support

Genes with the motif in their promoter (747):
PGSC0003DMG400030038, PGSC0003DMG400016712, PGSC0003DMG400029801, PGSC0003DMG400030519, PGSC0003DMG400038446, PGSC0003DMG400036966, PGSC0003DMG400012688, PGSC0003DMG400019952, PGSC0003DMG400007359, PGSC0003DMG400035960, PGSC0003DMG400014131, PGSC0003DMG401002858, PGSC0003DMG400015657, PGSC0003DMG400022928, PGSC0003DMG400030237, PGSC0003DMG400015910, PGSC0003DMG400006152, PGSC0003DMG400001431, PGSC0003DMG400022297, PGSC0003DMG400013414, PGSC0003DMG400000592, PGSC0003DMG400017255, PGSC0003DMG400018931, PGSC0003DMG400003632, PGSC0003DMG400023249,
PGSC0003DMG400027639, PGSC0003DMG400029552, PGSC0003DMG400011146, PGSC0003DMG400046992, PGSC0003DMG400013504, PGSC0003DMG400018166, PGSC0003DMG400011328, PGSC0003DMG400003662, PGSC0003DMG400014906, PGSC0003DMG400022404, PGSC0003DMG400043132, PGSC0003DMG400002622, PGSC0003DMG400013268, PGSC0003DMG400015061, PGSC0003DMG400027966, PGSC0003DMG400046755, PGSC0003DMG402017380, PGSC0003DMG400013526, PGSC0003DMG400035680, PGSC0003DMG400030629, PGSC0003DMG402009490, PGSC0003DMG400014471, PGSC0003DMG400037473, PGSC0003DMG400026455, PGSC0003DMG401028457,
PGSC0003DMG400009179, PGSC0003DMG400029948, PGSC0003DMG401020664, PGSC0003DMG400027379, PGSC0003DMG400021315, PGSC0003DMG400047167, PGSC0003DMG400038903, PGSC0003DMG400040774, PGSC0003DMG400036719, PGSC0003DMG400028103, PGSC0003DMG400024558, PGSC0003DMG400023910, PGSC0003DMG400010050, PGSC0003DMG400021107, PGSC0003DMG400003551, PGSC0003DMG400041334, PGSC0003DMG400024633, PGSC0003DMG400042310, PGSC0003DMG400005016, PGSC0003DMG401031484, PGSC0003DMG400033043, PGSC0003DMG400009151, PGSC0003DMG400013933, PGSC0003DMG400006383, PGSC0003DMG400021210,
PGSC0003DMG400025143, PGSC0003DMG400035434, PGSC0003DMG400022188, PGSC0003DMG401026044, PGSC0003DMG400014727, PGSC0003DMG400005737, PGSC0003DMG400008616, PGSC0003DMG400012559, PGSC0003DMG400041501, PGSC0003DMG400038646, PGSC0003DMG400016669, PGSC0003DMG400013572, PGSC0003DMG400000803, PGSC0003DMG400006450, PGSC0003DMG400031796, PGSC0003DMG400021555, PGSC0003DMG400030221, PGSC0003DMG402000895, PGSC0003DMG402003034, PGSC0003DMG400020687, PGSC0003DMG400011187, PGSC0003DMG400040311, PGSC0003DMG400008454, PGSC0003DMG400024710, PGSC0003DMG400018768,
R1, PGSC0003DMG400026264, PGSC0003DMG400001605, PGSC0003DMG401014189, PGSC0003DMG400011542, PGSC0003DMG400037407, PGSC0003DMG402011001, PGSC0003DMG400046665, PGSC0003DMG400038906, PGSC0003DMG400004412, PGSC0003DMG400012625, PGSC0003DMG400031232, PGSC0003DMG400031108, PGSC0003DMG400046844, PGSC0003DMG400037568, PGSC0003DMG400021165, PGSC0003DMG400040550, PGSC0003DMG400004913, PGSC0003DMG400015021, PGSC0003DMG400011101, PGSC0003DMG400039185, PGSC0003DMG400000063, PGSC0003DMG400013321, PGSC0003DMG400023946, PGSC0003DMG400000116,
PGSC0003DMG400044449, PGSC0003DMG400018669, PGSC0003DMG400037936, PGSC0003DMG400016133, PGSC0003DMG400023356, PGSC0003DMG400009966, PGSC0003DMG400000085, PGSC0003DMG401003112, PGSC0003DMG400002687, PGSC0003DMG400006100, PGSC0003DMG400022487, PGSC0003DMG400023463, PGSC0003DMG402027913, PGSC0003DMG400029619, PGSC0003DMG400034328, PGSC0003DMG401019682, PGSC0003DMG400012575, PGSC0003DMG400029553, PGSC0003DMG400042838, PGSC0003DMG400014482, PGSC0003DMG400004860, PGSC0003DMG400034782, PGSC0003DMG400029195, PGSC0003DMG400019414, PGSC0003DMG400032112,
PGSC0003DMG400030395, PT1, PGSC0003DMG400003561, PGSC0003DMG400028209, PGSC0003DMG400043021, PGSC0003DMG400016541, PGSC0003DMG400025461, PGSC0003DMG402028917, PGSC0003DMG400029177, PGSC0003DMG400031290, PGSC0003DMG400009153, PGSC0003DMG400032149, PGSC0003DMG400002433, PGSC0003DMG400022163, PGSC0003DMG400031080, PGSC0003DMG400021627, PGSC0003DMG400006462, PGSC0003DMG400035375, PGSC0003DMG400004696, PGSC0003DMG400012344, PGSC0003DMG400011823, PGSC0003DMG400039907, PGSC0003DMG400037983, PGSC0003DMG400038806, PGSC0003DMG400015962,
PGSC0003DMG400023193, PGSC0003DMG400000372, PGSC0003DMG400030665, PGSC0003DMG400000185, PGSC0003DMG400005052, PGSC0003DMG400018546, PGSC0003DMG402026561, PGSC0003DMG400021266, PGSC0003DMG400023909, PGSC0003DMG400045818, PGSC0003DMG400041083, PGSC0003DMG400024532, PGSC0003DMG400031156, PGSC0003DMG400037645, PGSC0003DMG402013731, PGSC0003DMG400040959, PGSC0003DMG400037626, PGSC0003DMG400045822, PGSC0003DMG400030598, PGSC0003DMG400002000, PGSC0003DMG400034950, PGSC0003DMG400040384, PGSC0003DMG400000060, PGSC0003DMG400004880, PGSC0003DMG400020752,
PGSC0003DMG400042080, PGSC0003DMG400037934, PGSC0003DMG401023866, PGSC0003DMG400047303, PGSC0003DMG400023192, PGSC0003DMG400011069, PGSC0003DMG400007875, PGSC0003DMG400012526, PGSC0003DMG400044023, PGSC0003DMG400028498, PGSC0003DMG400040200, PGSC0003DMG400034953, PGSC0003DMG401005180, PGSC0003DMG400003460, PGSC0003DMG400029499, PGSC0003DMG400009191, PGSC0003DMG400035394, PGSC0003DMG400043693, PGSC0003DMG400006062, PGSC0003DMG400002574, PGSC0003DMG400002461, PGSC0003DMG400044791, PGSC0003DMG400015290, PGSC0003DMG400029062, PGSC0003DMG400007904,
PGSC0003DMG400038819, PGSC0003DMG400000431, PGSC0003DMG400040644, PGSC0003DMG400025095, PGSC0003DMG400011375, PGSC0003DMG400027803, PGSC0003DMG400013413, PGSC0003DMG400029633, PGSC0003DMG400022343, PGSC0003DMG402015362, PGSC0003DMG400034829, PGSC0003DMG400011033, PGSC0003DMG402002685, PGSC0003DMG400000836, PGSC0003DMG400043220, PGSC0003DMG400037076, PGSC0003DMG400033131, PGSC0003DMG400023838, PGSC0003DMG400008563, PGSC0003DMG400020672, PGSC0003DMG400040476, PGSC0003DMG400015793, PGSC0003DMG400040823, PGSC0003DMG401024183, PGSC0003DMG402023841,
PGSC0003DMG400004926, PGSC0003DMG400034504, PGSC0003DMG402032203, PGSC0003DMG400035856, PGSC0003DMG400034920, PGSC0003DMG400013979, PGSC0003DMG400015564, PGSC0003DMG400025069, PGSC0003DMG400021530, PGSC0003DMG400000888, PGSC0003DMG400026119, PGSC0003DMG400014442, PGSC0003DMG400025282, PGSC0003DMG401026561, PGSC0003DMG400029488, PGSC0003DMG400047220, PGSC0003DMG400045972, PGSC0003DMG400001086, PGSC0003DMG400012878, PGSC0003DMG400016211, PGSC0003DMG400040357, PGSC0003DMG400021987, PGSC0003DMG400020770, PGSC0003DMG400037494, PGSC0003DMG400020673,
PGSC0003DMG400021509, PGSC0003DMG400046348, PGSC0003DMG400016651, PGSC0003DMG400018104, PGSC0003DMG400010415, PGSC0003DMG400040947, PGSC0003DMG400007809, PGSC0003DMG400020113, PGSC0003DMG400031815, PGSC0003DMG402028457, PGSC0003DMG400005279, PGSC0003DMG400016542, PGSC0003DMG400014251, PGSC0003DMG400013412, PGSC0003DMG400014336, PGSC0003DMG400030551, PGSC0003DMG400042682, PGSC0003DMG400027293, PGSC0003DMG400005419, PGSC0003DMG400030362, PGSC0003DMG400016156, PGSC0003DMG400014257, PGSC0003DMG400020609, PGSC0003DMG400040320, PGSC0003DMG400027120,
PGSC0003DMG400022825, PGSC0003DMG400038046, PGSC0003DMG400017792, PGSC0003DMG400000079, PGSC0003DMG400021109, PGSC0003DMG400024701, PGSC0003DMG400041468, PGSC0003DMG400041214, PGSC0003DMG400035832, PGSC0003DMG400030315, PGSC0003DMG400036870, PGSC0003DMG400041650, PGSC0003DMG400013253, PGSC0003DMG400038468, PGSC0003DMG400025065, PGSC0003DMG400007127, PGSC0003DMG400007159, PGSC0003DMG400020657, PGSC0003DMG400010310, PGSC0003DMG400017960, PGSC0003DMG400038940, PGSC0003DMG400004673, PGSC0003DMG400040623, PGSC0003DMG400026142, PGSC0003DMG400009701,
PPS7, PGSC0003DMG400000738, PGSC0003DMG400030332, PGSC0003DMG400029285, PGSC0003DMG400021937, PGSC0003DMG400020989, PGSC0003DMG400036863, PGSC0003DMG400015943, PGSC0003DMG400045592, PGSC0003DMG400004074, PGSC0003DMG400024335, PGSC0003DMG402014864, PGSC0003DMG400019245, PGSC0003DMG400037309, PGSC0003DMG400011971, PGSC0003DMG400040856, PGSC0003DMG400007894, PGSC0003DMG400009946, PGSC0003DMG402031202, PGSC0003DMG400039787, PGSC0003DMG400005789, PGSC0003DMG400005676, PGSC0003DMG400020741, PGSC0003DMG400000976, PGSC0003DMG400043044,
PGSC0003DMG400011973, PGSC0003DMG400045330, PGSC0003DMG400029590, PGSC0003DMG400046048, PGSC0003DMG400009481, PGSC0003DMG400021439, PGSC0003DMG400007857, PGSC0003DMG400009432, PGSC0003DMG400023657, PGSC0003DMG400031093, PGSC0003DMG400011862, PGSC0003DMG400008521, PGSC0003DMG400035858, PGSC0003DMG400019741, PGSC0003DMG400014007, PGSC0003DMG400036090, PGSC0003DMG400004919, PGSC0003DMG400030890, PGSC0003DMG400020123, PGSC0003DMG400039174, PGSC0003DMG400006478, PGSC0003DMG400024400, PGSC0003DMG400029926, PGSC0003DMG400006483, PGSC0003DMG400009611,
PGSC0003DMG400034568, PGSC0003DMG400018096, PGSC0003DMG400044489, PGSC0003DMG400005464, PGSC0003DMG400004639, PGSC0003DMG400003035, PGSC0003DMG400030648, PGSC0003DMG400022430, PGSC0003DMG400042505, PGSC0003DMG400020401, PGSC0003DMG400008519, PGSC0003DMG400014954, PGSC0003DMG400020920, PGSC0003DMG402011174, PGSC0003DMG400005423, PGSC0003DMG400038225, PGSC0003DMG400007068, PGSC0003DMG400012568, PGSC0003DMG400019671, MBP10, PGSC0003DMG400025219, PGSC0003DMG402023885, PGSC0003DMG400047084, PGSC0003DMG400038094, PGSC0003DMG400028550,
PGSC0003DMG400011846, PGSC0003DMG400008018, PGSC0003DMG400009387, PGSC0003DMG400016635, PGSC0003DMG400029165, PGSC0003DMG401000018, PGSC0003DMG400030957, PGSC0003DMG400018283, PGSC0003DMG400016776, PGSC0003DMG400011264, PGSC0003DMG400032791, PGSC0003DMG400000065, PGSC0003DMG400004576, PGSC0003DMG400021957, PGSC0003DMG400025890, PGSC0003DMG400034115, PGSC0003DMG400042980, PGSC0003DMG400014137, PGSC0003DMG400000865, PGSC0003DMG400028467, PGSC0003DMG401011522, PGSC0003DMG400002320, PGSC0003DMG400030959, PGSC0003DMG402018646, PGSC0003DMG402024143,
PGSC0003DMG400036157, PGSC0003DMG400003432, PGSC0003DMG400029838, PGSC0003DMG400012388, PGSC0003DMG400008569, PGSC0003DMG400005092, PGSC0003DMG400007481, PGSC0003DMG400008259, PGSC0003DMG400040349, PGSC0003DMG400035669, PGSC0003DMG400019288, PGSC0003DMG400039331, PGSC0003DMG400038366, PGSC0003DMG400038655, PGSC0003DMG400001119, PGSC0003DMG400021277, PGSC0003DMG401027860, PGSC0003DMG400004158, PGSC0003DMG401019668, PGSC0003DMG400001519, PGSC0003DMG400024934, PGSC0003DMG400020272, PGSC0003DMG400043982, PGSC0003DMG400001079, PGSC0003DMG402027812,
PGSC0003DMG402011367, PGSC0003DMG400039620, PGSC0003DMG400001178, PGSC0003DMG400027150, PGSC0003DMG400017570, PGSC0003DMG400030646, PGSC0003DMG400005283, PGSC0003DMG400000655, PGSC0003DMG400018233, PGSC0003DMG400044980, PGSC0003DMG400024057, PGSC0003DMG402018159, PGSC0003DMG400024594, PGSC0003DMG402012679, PGSC0003DMG400017788, PGSC0003DMG400025631, PGSC0003DMG400016540, PGSC0003DMG400033661, PGSC0003DMG400026629, PGSC0003DMG400045663, PGSC0003DMG400044608, PGSC0003DMG400030734, PGSC0003DMG400034916, PGSC0003DMG400008405, PGSC0003DMG400043110,
PGSC0003DMG400019869, PGSC0003DMG400038178, PGSC0003DMG400013577, PGSC0003DMG400006232, PGSC0003DMG400018169, PGSC0003DMG400023863, PGSC0003DMG400006722, PGSC0003DMG400025877, PGSC0003DMG400044250, PGSC0003DMG400005665, PGSC0003DMG400039298, PGSC0003DMG400042039, PGSC0003DMG400023748, PGSC0003DMG400003134, PGSC0003DMG400032162, PGSC0003DMG400044932, PGSC0003DMG400030404, PGSC0003DMG400031040, PGSC0003DMG400007969, PGSC0003DMG400039004, PGSC0003DMG400008200, PGSC0003DMG400003770, PGSC0003DMG400038618, PGSC0003DMG402027132, PGSC0003DMG400046719,
PGSC0003DMG401015935, PGSC0003DMG400046690, PGSC0003DMG400002823, PGSC0003DMG400000731, PGSC0003DMG400004705, PGSC0003DMG400012590, PGSC0003DMG400001579, PGSC0003DMG400020160, PGSC0003DMG400040543, PGSC0003DMG400041241, PGSC0003DMG400017171, PGSC0003DMG400031293, PGSC0003DMG400034432, PGSC0003DMG402025066, PGSC0003DMG400014489, PGSC0003DMG400033900, PGSC0003DMG400035607, PGSC0003DMG400025320, PGSC0003DMG400017627, PGSC0003DMG400022451, PGSC0003DMG400031821, PGSC0003DMG400018678, PGSC0003DMG400046293, PGSC0003DMG400035068, PGSC0003DMG400013679,
PGSC0003DMG400035728, PGSC0003DMG400047276, PGSC0003DMG400003755, PGSC0003DMG400001428, PGSC0003DMG400046602, PGSC0003DMG400025825, PGSC0003DMG400022714, PGSC0003DMG401000506, PGSC0003DMG400036433, PGSC0003DMG400024166, PGSC0003DMG400003257, PGSC0003DMG400002766, PGSC0003DMG403016981, PGSC0003DMG400038136, PGSC0003DMG400013654, PGSC0003DMG400008413, PGSC0003DMG400002488, PGSC0003DMG402023974, PGSC0003DMG400036247, PGSC0003DMG400000088, PGSC0003DMG400015246, PGSC0003DMG400022206, PGSC0003DMG400024720, PGSC0003DMG400034762, PGSC0003DMG400021459,
PGSC0003DMG400035901, PGSC0003DMG400047224, PGSC0003DMG400014220, PGSC0003DMG401029598, PGSC0003DMG400041088, PGSC0003DMG400002838, PGSC0003DMG401020453, PGSC0003DMG400034618, PGSC0003DMG402010623, PGSC0003DMG400046839, PGSC0003DMG401005708, PGSC0003DMG400021736, PGSC0003DMG400027021, PGSC0003DMG400004800, PGSC0003DMG400008532, PGSC0003DMG401020463, PGSC0003DMG400014669, PGSC0003DMG400040077, RBCS, PGSC0003DMG400020677, PGSC0003DMG400001660, PGSC0003DMG400025333, PGSC0003DMG400026811, PGSC0003DMG400045985, PGSC0003DMG400041052,
PYL1, PGSC0003DMG400005041, PGSC0003DMG400008263, PGSC0003DMG400028124, PGSC0003DMG401006332, PGSC0003DMG400021378, PGSC0003DMG400005965, PGSC0003DMG400008461, PGSC0003DMG400016225, PGSC0003DMG400022061, PGSC0003DMG400001186, PGSC0003DMG400041370, PGSC0003DMG400000336, PGSC0003DMG400036060, PGSC0003DMG400017321, PGSC0003DMG404009662, PGSC0003DMG402005711, PGSC0003DMG400011279, PGSC0003DMG402011656, PGSC0003DMG400039062, PGSC0003DMG400004004, PGSC0003DMG400035784, PGSC0003DMG400025913, PGSC0003DMG400002199, PGSC0003DMG400045731,
PGSC0003DMG400008833, PGSC0003DMG400019141, PGSC0003DMG400000619, PGSC0003DMG401022579, PGSC0003DMG400037636, PGSC0003DMG400030352, PGSC0003DMG400036692, PGSC0003DMG400030879, PGSC0003DMG400004083, PGSC0003DMG401010693, PGSC0003DMG400039358, PGSC0003DMG400032825, PGSC0003DMG402022475, PGSC0003DMG402015043, PGSC0003DMG400010044, PGSC0003DMG400000663, PGSC0003DMG400030929, PGSC0003DMG400040547, PGSC0003DMG400000842, PGSC0003DMG400012836, PGSC0003DMG400019509, PGSC0003DMG400025149, PGSC0003DMG400022564, PGSC0003DMG400044758, PGSC0003DMG400004271,
PGSC0003DMG400012619, PGSC0003DMG400039712, PGSC0003DMG400039788, PGSC0003DMG400041067, PGSC0003DMG400046264, PGSC0003DMG400008708, PGSC0003DMG400047057, PGSC0003DMG400043778, PGSC0003DMG402014189, PGSC0003DMG400042287, PGSC0003DMG402005180, PGSC0003DMG400043562, PGSC0003DMG400018084, PGSC0003DMG400015582, PGSC0003DMG400003753, PGSC0003DMG400035836, PGSC0003DMG400031814, PGSC0003DMG400043936, PGSC0003DMG400017314, PGSC0003DMG400039842, PGSC0003DMG400030131, PGSC0003DMG400018591, PGSC0003DMG400007071, PGSC0003DMG400042107, PGSC0003DMG402013013,
PGSC0003DMG400023822, PGSC0003DMG400029741, PGSC0003DMG400010578, PGSC0003DMG400039928, PGSC0003DMG400028832, PGSC0003DMG400009082, PGSC0003DMG400047253, PGSC0003DMG400001594, PGSC0003DMG401005337, PGSC0003DMG400012254, PGSC0003DMG400027959, PGSC0003DMG400024260, PGSC0003DMG400045308, PGSC0003DMG400002955, PGSC0003DMG400024333, PGSC0003DMG400026401, PGSC0003DMG400039478, PGSC0003DMG400020172, PGSC0003DMG400013211, PGSC0003DMG400030597, PGSC0003DMG400042705, PGSC0003DMG400042181, PGSC0003DMG400027692, PGSC0003DMG400039916, PGSC0003DMG400045135,
PGSC0003DMG400015062, PGSC0003DMG400019879, PGSC0003DMG400037284, PGSC0003DMG400040503, PGSC0003DMG400014245, PGSC0003DMG400013753, PGSC0003DMG400017835, PGSC0003DMG400014953, PGSC0003DMG400002518, PGSC0003DMG400020869, PGSC0003DMG402017288, PGSC0003DMG400036077, PGSC0003DMG400044637, PGSC0003DMG400011453, PGSC0003DMG402030861, PGSC0003DMG400044755, PGSC0003DMG400010170, PGSC0003DMG400028853, PGSC0003DMG400000791, PGSC0003DMG400027287, PGSC0003DMG400030870, PGSC0003DMG402006315, PGSC0003DMG400002690, PGSC0003DMG402009189, PGSC0003DMG400000756,
PGSC0003DMG400027726, PGSC0003DMG401024549, PGSC0003DMG400022440, PGSC0003DMG400039133, PGSC0003DMG400004390, PGSC0003DMG400040928, PGSC0003DMG400004477, PGSC0003DMG400034737, PGSC0003DMG400041009, PGSC0003DMG400037146, PGSC0003DMG400035145, PGSC0003DMG400046543, PGSC0003DMG400018462, POPA, PGSC0003DMG400020592, PGSC0003DMG400039741, PGSC0003DMG400028812, PGSC0003DMG400002582, PGSC0003DMG400046684, PGSC0003DMG400018818, PGSC0003DMG400038938, PGSC0003DMG400027854, PGSC0003DMG400012606, PGSC0003DMG400031749, PGSC0003DMG400024109,
PGSC0003DMG400019539, PGSC0003DMG400025375, PGSC0003DMG400012648, PGSC0003DMG400003812, PGSC0003DMG402022702, PGSC0003DMG400015456, PGSC0003DMG400036922, PGSC0003DMG401030137, PGSC0003DMG400008587, PGSC0003DMG400034401, PGSC0003DMG400035245, PGSC0003DMG400000089, PGSC0003DMG400037270, PGSC0003DMG402010803, PGSC0003DMG400014234, PGSC0003DMG400025515, PGSC0003DMG400043707, PGSC0003DMG400005910, PGSC0003DMG400015426, PGSC0003DMG400045845, PGSC0003DMG400039286, PGSC0003DMG400015945

Regulon: PGSC0003DMG400018280 targets
